MapMan bin: Protein homeostasis > ubiquitin-proteasome system > ubiquitin-fold protein conjugation > ubiquitin conjugation (ubiquitylation) > ubiquitin receptor regulatory protein (DA1)
Species: Sorghum bicolor
Database: MapMan bin assignment (PLAZA 5.0)
Identifier: 19.2.2.1.6
Parent bin: Protein homeostasis > ubiquitin-proteasome system > ubiquitin-fold protein conjugation > ubiquitin conjugation (ubiquitylation)

Genes assigned to this bin (4):
- LOC8062251 (protein DA1-related 1)
- LOC8076202 (protein DA1)
- LOC8081523 (protein DA1-related 2)
- LOC8076630 (protein DA1-related 1)
